# Klebsiella pneumoniae 34618

Carbohydrate-active enzymes of this genome, by CAZy family (locus or protein name [GenBank protein]).
Taxonomy ID: 573
Lineage: cellular organisms; Bacteria; Pseudomonadati; Pseudomonadota; Gammaproteobacteria; Enterobacterales; Enterobacteriaceae; Klebsiella; complex; Klebsiella pneumoniae
Glycoside Hydrolases (GH) in 67 proteins; GlycosylTransferases (GT) in 40 proteins; Polysaccharide Lyases (PL) in 1 proteins; Carbohydrate Esterases (CE) in 5 proteins; Carbohydrate-Binding Modules (CBM) in 13 proteins

GH1
  LI86_04440 [AJB74516.1]
  LI86_04880 [AJB74598.1]
  LI86_05750 [AJB74765.1]
  LI86_05835 [AJB74782.1]
  LI86_06920 [AJB74987.1]
  LI86_08210 [AJB75226.1]
  LI86_11570 [AJB75850.1]
  LI86_17835 [AJB77025.1]
GH2
  LI86_13505 (LacZ) [AJB76210.1]
  LI86_27740 (LacZ) [AJB79048.1]
GH3
  LI86_08250 [AJB75233.1]
  LI86_16550 [AJB76783.1]
GH4
  LI86_00105 [AJB73690.1]
  LI86_00480 [AJB73761.1]
  LI86_13070 [AJB76128.1]
  LI86_15060 [AJB76502.1]
  LI86_15835 [AJB76645.1]
  LI86_24675 [AJB78300.1]
  LI86_23890 [AJB78857.1]
GH5+CBM35
  LI86_05745 [AJB74764.1]
GH8
  LI86_01150 [AJB73888.1]
  LI86_01190 [AJB73896.1]
GH13
  LI86_00895 (MalS) [AJB73840.1]
  LI86_09150 [AJB75399.1]
  LI86_12215 [AJB75975.1]
  LI86_23880 [AJB78153.1]
GH18
  LI86_16065 [AJB76690.1]
GH23
  LI86_04100 (MltC) [AJB74448.1]
  LI86_06625 [AJB74930.1]
  LI86_09765 (EmtA) [AJB75515.1]
  LI86_14725 [AJB76439.1]
  LI86_25005 [AJB78361.1]
  LI86_22825 [AJB78849.1]
GH23+CBM50+CBM50
  LI86_21555 (MltD) [AJB77723.1]
GH24
  LI86_14835 [AJB76457.1]
  LI86_20000 [AJB77427.1]
GH31
  LI86_00470 [AJB73759.1]
  LI86_17805 [AJB77019.1]
GH32
  LI86_19650 [AJB77360.1]
  LI86_04820 [AJB78708.1]
GH33
  LI86_13385 [AJB76188.1]
GH36
  LI86_26275 [AJB78586.1]
GH37
  LI86_01260 (TreF) [AJB73910.1]
  LI86_09775 (TreA) [AJB75517.1]
GH42
  LI86_20445 [AJB77511.1]
GH43
  LI86_22165 [AJB77829.1]
GH43+CBM91
  LI86_03670 [AJB74367.1]
  LI86_23540 [AJB78087.1]
GH53
  LI86_20450 [AJB77512.1]
GH77
  LI86_01690 (MalQ) [AJB73993.1]
GH78
  LI86_11945 [AJB75922.1]
GH102
  LI86_05245 (MltA) [AJB74667.1]
GH103
  LI86_05925 [AJB74800.1]
GH105
  LI86_09310 [AJB75428.1]
GH108
  LI86_15375 [AJB76558.1]
GH186
  LI86_16760 (MdoG) [AJB76825.1]
  LI86_11655 (MdoD) [AJB75867.1]
GHnc
  LI86_00900 [AJB73841.1]
  LI86_03850 [AJB74401.1]
  LI86_27475 [AJB79001.1]
  LI86_28085 [AJB79119.1]
  LI86_16595 [AJB76792.1]
GT2
  LI86_00695 [AJB73800.1]
  LI86_00705 [AJB73802.1]
  LI86_00770 [AJB73815.1]
  LI86_01180 (BcsA) [AJB73894.1]
  LI86_01375 [AJB73931.1]
  LI86_08650 [AJB75308.1]
  LI86_08670 [AJB75312.1]
  LI86_16755 [AJB76824.1]
  LI86_24605 [AJB78287.1]
  LI86_08660 [AJB75310.1]
GT4
  LI86_00710 [AJB73803.1]
  LI86_00715 [AJB73804.1]
  LI86_08655 [AJB75309.1]
  LI86_08565 [AJB75293.1]
GT5
  LI86_01640 (GlgA) [AJB73983.1]
GT9
  LI86_00720 [AJB73805.1]
  LI86_00730 [AJB73807.1]
  LI86_00745 [AJB73810.1]
  LI86_00750 [AJB73811.1]
  LI86_16175 [AJB76712.1]
GT19
  LI86_21710 (LpxB) [AJB77747.1]
GT20
  LI86_09295 [AJB75425.1]
GT26
  LI86_25805 [AJB78501.1]
GT28
  LI86_22270 (MurG) [AJB77850.1]
GT30
  LI86_00700 [AJB73801.1]
GT35
  LI86_01645 [AJB73984.1]
  LI86_01685 [AJB73992.1]
GT51
  LI86_01790 (MrcA) [AJB74011.1]
  LI86_02635 (MtgA) [AJB74169.1]
  LI86_06795 [AJB74962.1]
  LI86_21865 (MrcB) [AJB77774.1]
GT56
  LI86_25815 [AJB78503.1]
GT73
  LI86_00740 [AJB73809.1]
GT83
  LI86_01390 (ArnT) [AJB73934.1]
GT111+GT8
  LI86_08640 [AJB75306.1]
GT119
  LI86_22275 [AJB77851.1]
  LI86_18765 [AJB77185.1]
GT120
  LI86_25810 [AJB78502.1]
GT121
  LI86_00735 [AJB73808.1]
PL22
  LI86_04785 [AJB74580.1]
CE4
  LI86_12475 [AJB76025.1]
CE4+GH153
  LI86_24600 (PgaB) [AJB78863.1]
CE8
  LI86_18140 [AJB77082.1]
CE9
  LI86_18600 (NagA) [AJB77161.1]
CE11
  LI86_22240 (LpxC) [AJB77844.1]
CBM34+GH13
  LI86_20895 [AJB77600.1]
CBM41+CBM48+GH13
  LI86_21890 [AJB77778.1]
CBM48+GH13
  LI86_01625 [AJB73980.1]
  LI86_01630 [AJB73981.1]
CBM50
  LI86_04515 [AJB74529.1]
  LI86_05575 (NlpD) [AJB74731.1]
  LI86_09400 [AJB75446.1]
  LI86_12855 [AJB76089.1]